Methylamine degradation in Paracoccus aurantiacus

Class: One-carbon metabolism. Proteins placed by automatic annotation (unreviewed entries).

Other members. Genes: FQV27_09385 (A0A5C6S3H2)
